Pathway: Glycerophospholipid metabolism - Campylobacter cuniculorum
KEGG pathway ccun00564
Organism: Campylobacter cuniculorum (Prokaryotes > Bacteria > Campylobacterota > Campylobacter)
Genes are placed on KEGG's reference pathway by orthology. The organism may not use every step.
Class: Metabolism > Lipid metabolism

Phosphatidylethanolamine (PE) biosynthesis, PA => PS => PE (module M00093, complete in this genome)
1. Phosphatidate => CDP-diacylglycerol. CTP + Phosphatidate <=> Diphosphate + CDP-diacylglycerol (R01799, EC 2.7.7.41). Catalysed by phosphatidate cytidylyltransferase: cdsA (CCUN_0099).
2. CDP-diacylglycerol => Phosphatidylserine. CDP-diacylglycerol + L-Serine <=> CMP + Phosphatidylserine (R01800, EC 2.7.8.8). Catalysed by CDP-diacylglycerol---serine O-phosphatidyltransferase: pssA (CCUN_1181).
3. Phosphatidylserine => Phosphatidylethanolamine. Phosphatidylserine <=> Phosphatidylethanolamine + CO2 (R02055, EC 4.1.1.65). Catalysed by phosphatidylserine decarboxylase: CCUN_1180, psd (CCUN_1018).

Further reactions
- 1,2-Diacyl-sn-glycerol => Phosphatidate. ATP + 1,2-Diacyl-sn-glycerol <=> ADP + Phosphatidate (R02240, EC 2.7.1.107). Catalysed by diacylglycerol kinase (ATP): dgkA (CCUN_1600).
- sn-Glycerol 3-phosphate <=> Glycerone phosphate. sn-Glycerol 3-phosphate + NAD+ <=> Glycerone phosphate + NADH + H+ (R00842, EC 1.1.1.94). Catalysed by glycerol-3-phosphate dehydrogenase (NAD(P)+): gpsA (CCUN_0305).
- 1-Acyl-sn-glycerol 3-phosphate => Phosphatidate. Phosphatidate + CoA <=> 1-Acyl-sn-glycerol 3-phosphate + Acyl-CoA (R02241, EC 2.3.1.51). Catalysed by 1-acyl-sn-glycerol-3-phosphate acyltransferase: plsC (CCUN_0312).
- sn-Glycerol 3-phosphate <=> Glycerone phosphate. sn-Glycerol 3-phosphate + NADP+ <=> Glycerone phosphate + NADPH + H+ (R00844, EC 1.1.1.94). Catalysed by glycerol-3-phosphate dehydrogenase (NAD(P)+): gpsA.
- sn-Glycerol 3-phosphate => CDP-glycerol. CTP + sn-Glycerol 3-phosphate <=> Diphosphate + CDP-glycerol (R00856, EC 2.7.7.39). Catalysed by glycerol-3-phosphate cytidylyltransferase: CCUN_1778, CCUN_1312.
- sn-Glycerol 3-phosphate => 1-Acyl-sn-glycerol 3-phosphate. Acyl phosphate + sn-Glycerol 3-phosphate <=> 1-Acyl-sn-glycerol 3-phosphate + Orthophosphate (R12241, EC 2.3.1.275). Catalysed by acyl phosphate:glycerol-3-phosphate acyltransferase: plsY (CCUN_1623).
- 2-Acyl-sn-glycero-3-phosphoethanolamine => Phosphatidylethanolamine. Acyl-[acyl-carrier protein] + 2-Acyl-sn-glycero-3-phosphoethanolamine <=> Acyl-carrier protein + Phosphatidylethanolamine (R04864, EC 2.3.1.40). Catalysed by acyl-[acyl-carrier-protein]-phospholipid O-acyltransferase / long-chain-fatty-acid--[acyl-carrier-protein] ligase: aas (CCUN_0571).
- CDP-diacylglycerol => Phosphatidylglycerophosphate. CDP-diacylglycerol + sn-Glycerol 3-phosphate <=> CMP + Phosphatidylglycerophosphate (R01801, EC 2.7.8.5). Catalysed by CDP-diacylglycerol---glycerol-3-phosphate 3-phosphatidyltransferase: pgsA (CCUN_1668).
- Phosphatidylglycerophosphate => Phosphatidylglycerol. Phosphatidylglycerophosphate + H2O <=> Phosphatidylglycerol + Orthophosphate (R02029, EC 3.1.3.27). Catalysed by phosphatidylglycerophosphatase A: pgpA (CCUN_1131).

Modules complete in this genome
- Phosphatidylethanolamine (PE) biosynthesis, PA => PS => PE (M00093)
